A KEGG organism pathway
Organism: Rickettsia akari (Prokaryotes > Bacteria > Alphaproteobacteria > Rickettsia)
Genes are placed on KEGG's reference pathway by orthology. The organism may not use every step.

Genes
A1C_03765: Single-stranded-DNA-specific exonuclease RecJ [K07462; EC 3.1.-.-]
A1C_06470: single-strand DNA-binding protein [K03111]
recF (A1C_00220): recombination protein F [K03629]
recO (A1C_04050): DNA repair protein RecO [K03584]
recR (A1C_03255): recombination protein RecR [K06187]
recA (A1C_05930): recombinase [K03553]
ruvA (A1C_02895): Holliday junction DNA helicase motor protein [K03550]
ruvB (A1C_02910): Holliday junction DNA helicase [K03551; EC 5.6.2.4]
ruvC (A1C_00880): Holliday junction resolvase [K01159; EC 3.1.21.10]
A1C_04600: ATP-dependent DNA helicase RecG [K03655; EC 5.6.2.4]
dnaE (A1C_06050): DNA polymerase III subunit alpha [K02337; EC 2.7.7.7]
A1C_03150: DNA polymerase III subunit beta [K02338; EC 2.7.7.7]
A1C_06700: DNA polymerase III subunits gamma and tau [K02343; EC 2.7.7.7]
holA (A1C_01355): DNA polymerase III subunit delta [K02340; EC 2.7.7.7]
A1C_01225: DNA polymerase III subunit delta' [K02341; EC 2.7.7.7]
A1C_05860: DNA polymerase III subunit epsilon [K02342; EC 2.7.7.7]
A1C_06740: DNA polymerase III subunit chi [K02339; EC 2.7.7.7]
A1C_04000: primosome assembly protein PriA [K04066; EC 5.6.2.4]

This pathway is Homologous recombination - Rickettsia akari.
KEGG pathway rak03440
Class: Genetic Information Processing > Replication and repair
